Organism: Aegotheles bennettii. Proteins placed by automatic annotation (unreviewed entries).

Sub-pathway: L-methionine from L-homocysteine (MetH route)
Step 1 of 1: methionine synthase (EC 2.1.1.13). Genes: Mtr_0 (AEGBEN_R07088, A0A7K6U697)
  (6S)-5-methyl-5,6,7,8-tetrahydrofolate + L-homocysteine = (6S)-5,6,7,8-tetrahydrofolate + L-methionine [RHEA:11172]

Not placed at a step:
Other members. Genes: Bhmt (AEGBEN_R14232, A0A7K6UBG7)

Pathway: L-methionine biosynthesis via de novo pathway (amino-acid biosynthesis) in Aegotheles bennettii.
